Organism: Gymnorhina tibicen. Proteins placed by automatic annotation (unreviewed entries).

Other members. Genes: Phka1 (GYMTIB_R01129, A0A7L1AYN7), Phkb (GYMTIB_R09427, A0A7L1B2Y9), Phka2_1 (GYMTIB_R15377, A0A7L1B5J0), Phka2_0 (GYMTIB_R11505, A0A7L1B5Y4)

Pathway: glycogen metabolism (glycan biosynthesis) in Gymnorhina tibicen.
